One subsystem of AGORA2 Herbaspirillum huttiense AU6965 10 3, a genome-scale metabolic model of Herbaspirillum huttiense AU6965 10 3, version 2.01: 27 reactions and 51 genes.
Reactions are grouped by the subsystem they have in other AGORA2 strains.

- 5-Deoxyadenosine + Water → 5-deoxyribose + Adenine in the cytoplasm. 5-deoxyadenosine nuclosidase, no gene assigned.
- trans-Aconitate + S-Adenosyl-L-methionine → E-3-carboxy-2-pentenedioate 6-methyl ester + S-Adenosyl-L-homocysteine in the cytoplasm. Trans-aconitate methyltransferase (EC 2.1.1.144), encoded by Herbaspirillum_huttiense_AU6965_10_3__.RAST.CDS.1285.
- N(2)-acetyl-L-ornithine + 2-Oxoglutarate ⇌ 2-acetamido-5-oxopentanoate + L-glutamate in the cytoplasm. acetylornithine transaminase (EC 2.6.1.11), encoded by Herbaspirillum_huttiense_AU6965_10_3__.RAST.CDS.4207.
- ATP + L-glutamate → ADP + L-Glutamate 5-phosphate in the cytoplasm. glutamate 5-kinase (EC 2.7.2.11), encoded by Herbaspirillum_huttiense_AU6965_10_3__.RAST.CDS.2996.
- L-Glutamate 5-phosphate + proton + Nicotinamide adenine dinucleotide phosphate - reduced ⇌ L-Glutamate 5-semialdehyde + Nicotinamide adenine dinucleotide phosphate + hydrogenphosphate in the cytoplasm. Glutamate-5-semialdehyde dehydrogenase, reversible (EC 1.2.1.41), encoded by Herbaspirillum_huttiense_AU6965_10_3__.RAST.CDS.2733.
- N(2)-acetyl-L-ornithine + L-glutamate ⇌ N-acetyl-L-glutamate(2-) + Ornithine in the cytoplasm. ornithine transacetylase (EC 2.3.1.35), encoded by Herbaspirillum_huttiense_AU6965_10_3__.RAST.CDS.3022.
- N-acetyl-L-glutamate(2-) + ATP → N-acetyl-L-gamma-glutamyl phosphate(3-) + ADP in the cytoplasm. acetylglutamate kinase (EC 2.7.2.8), encoded by Herbaspirillum_huttiense_AU6965_10_3__.RAST.CDS.1816.
- Ornithine → Ammonium + L-proline in the cytoplasm. ornithine cyclodeaminase (EC 4.3.1.12), encoded by Herbaspirillum_huttiense_AU6965_10_3__.RAST.CDS.5219 or Herbaspirillum_huttiense_AU6965_10_3__.RAST.CDS.4991 or Herbaspirillum_huttiense_AU6965_10_3__.RAST.CDS.1487.
- Nicotinamide adenine dinucleotide phosphate + L-proline ⇌ 1-Pyrroline-5-carboxylate + 2 proton + Nicotinamide adenine dinucleotide phosphate - reduced in the cytoplasm. L-ProlineNADP+ 5-oxidoreductase (EC 1.5.1.2), encoded by Herbaspirillum_huttiense_AU6965_10_3__.RAST.CDS.3581.
- Nicotinamide adenine dinucleotide + L-proline → 1-Pyrroline-5-carboxylate + 2 proton + Nicotinamide adenine dinucleotide - reduced in the cytoplasm. L-ProlineNAD+ 5-Oxidoreductase (EC 1.5.1.2, 1.5.99.8), encoded by Herbaspirillum_huttiense_AU6965_10_3__.RAST.CDS.3581.
- Flavin adenine dinucleotide oxidized + L-proline → 1-Pyrroline-5-carboxylate + Flavin adenine dinucleotide reduced + proton in the cytoplasm. Proline Dehydrogenase (EC 1.5.-.-, 1.5.99.8), encoded by Herbaspirillum_huttiense_AU6965_10_3__.RAST.CDS.3162.
- S-Adenosyl-L-methionine + proton → S-Adenosylmethioninamine + Carbon dioxide in the cytoplasm. Adenosylmethionine Decarboxylase (EC 4.1.1.50), encoded by Herbaspirillum_huttiense_AU6965_10_3__.RAST.CDS.2400.
- Allophanate + Water + 3 proton → 2 Carbon dioxide + 2 Ammonium in the cytoplasm. allophanate hydrolase (EC 3.5.1.54), encoded by Herbaspirillum_huttiense_AU6965_10_3__.RAST.CDS.1634 or Herbaspirillum_huttiense_AU6965_10_3__.RAST.CDS.250 or ((Herbaspirillum_huttiense_AU6965_10_3__.RAST.CDS.5210 or Herbaspirillum_huttiense_AU6965_10_3__.RAST.CDS.1974 or Herbaspirillum_huttiense_AU6965_10_3__.RAST.CDS.674) and (Herbaspirillum_huttiense_AU6965_10_3__.RAST.CDS.1975 or Herbaspirillum_huttiense_AU6965_10_3__.RAST.CDS.675 or Herbaspirillum_huttiense_AU6965_10_3__.RAST.CDS.5211)).
- 4-Guanidinobutanamide + Water → 4-Guanidinobutanoate + Ammonium in the cytoplasm. amidase (EC 3.5.1.4), encoded by Herbaspirillum_huttiense_AU6965_10_3__.RAST.CDS.4153 or Herbaspirillum_huttiense_AU6965_10_3__.RAST.CDS.2077.
- Water + 2-Phenylacetamide → Ammonium + phenylacetate in the cytoplasm. amidase (EC 3.5.1.4), encoded by Herbaspirillum_huttiense_AU6965_10_3__.RAST.CDS.2077 or Herbaspirillum_huttiense_AU6965_10_3__.RAST.CDS.4153.
- Acetamide + Water → Acetate + Ammonium in the cytoplasm. amidase (EC 3.5.1.4), encoded by Herbaspirillum_huttiense_AU6965_10_3__.RAST.CDS.4153 or Herbaspirillum_huttiense_AU6965_10_3__.RAST.CDS.2077.
- Acrylamide + Water → acrylate + Ammonium in the cytoplasm. amidase (EC 3.5.1.4), encoded by Herbaspirillum_huttiense_AU6965_10_3__.RAST.CDS.4153 or Herbaspirillum_huttiense_AU6965_10_3__.RAST.CDS.2077.
- L-arginine + proton → agmatinium(2+) + Carbon dioxide in the cytoplasm. arginine decarboxylase (EC 4.1.1.19), encoded by Herbaspirillum_huttiense_AU6965_10_3__.RAST.CDS.4078.
- 2-Oxoglutarate + erythro-4-hydroxy-L-glutamate(1-) → 4-hydroxy-2-oxoglutarate(2-) + L-glutamate in the cytoplasm. L-Erythro-4-Hydroxyglutamate:2-Oxoglutarate Aminotransferase (EC 2.6.1.1), encoded by Herbaspirillum_huttiense_AU6965_10_3__.RAST.CDS.1028 or Herbaspirillum_huttiense_AU6965_10_3__.RAST.CDS.739 or Herbaspirillum_huttiense_AU6965_10_3__.RAST.CDS.2408 or Herbaspirillum_huttiense_AU6965_10_3__.RAST.CDS.3802 or Herbaspirillum_huttiense_AU6965_10_3__.RAST.CDS.657 or Herbaspirillum_huttiense_AU6965_10_3__.RAST.CDS.2379 or Herbaspirillum_huttiense_AU6965_10_3__.RAST.CDS.3302 or Herbaspirillum_huttiense_AU6965_10_3__.RAST.CDS.4620 or Herbaspirillum_huttiense_AU6965_10_3__.RAST.CDS.3946 or Herbaspirillum_huttiense_AU6965_10_3__.RAST.CDS.560 or Herbaspirillum_huttiense_AU6965_10_3__.RAST.CDS.728 or Herbaspirillum_huttiense_AU6965_10_3__.RAST.CDS.1401 or Herbaspirillum_huttiense_AU6965_10_3__.RAST.CDS.2202 or Herbaspirillum_huttiense_AU6965_10_3__.RAST.CDS.5215 or Herbaspirillum_huttiense_AU6965_10_3__.RAST.CDS.603 or Herbaspirillum_huttiense_AU6965_10_3__.RAST.CDS.4695.
- 4-hydroxy-2-oxoglutarate(2-) ⇌ glyoxylate + Pyruvate in the cytoplasm. 2-dehydro-3-deoxy-phosphogluconate aldolase (EC 4.1.2.14), encoded by Herbaspirillum_huttiense_AU6965_10_3__.RAST.CDS.3773 and Herbaspirillum_huttiense_AU6965_10_3__.RAST.CDS.3773.
- 5-Methylthioadenosine + Water → 5-Methylthio-D-ribose + Adenine in the cytoplasm. methylthioadenosine nucleosidase (EC 3.2.2.16), encoded by Herbaspirillum_huttiense_AU6965_10_3__.RAST.CDS.1754 and Herbaspirillum_huttiense_AU6965_10_3__.RAST.CDS.1754.
- trans-4-hydroxy-L-proline + Flavin adenine dinucleotide oxidized ⇌ L-1-Pyrroline-3-hydroxy-5-carboxylate + Flavin adenine dinucleotide reduced + proton in the cytoplasm. Proline dehydrogenase (trans-4-Hydroxy-L-proline) (EC 1.5.99.8), encoded by Herbaspirillum_huttiense_AU6965_10_3__.RAST.CDS.3162.
- Water + N2-Succinyl-L-glutamate → L-glutamate + Succinate in the cytoplasm. Succinylglutamate desuccinylase (EC 3.5.1.96), encoded by Herbaspirillum_huttiense_AU6965_10_3__.RAST.CDS.4484.
- 2-Oxoglutarate + N2-Succinyl-L-ornithine → L-glutamate + N2-Succinyl-L-glutamate 5-semialdehyde in the cytoplasm. Succinylornithine transaminase (EC 2.6.1.81), encoded by Herbaspirillum_huttiense_AU6965_10_3__.RAST.CDS.4895.
- Acetyl-CoA + Spermidine → N(1)-acetylspermidinium(2+) + Coenzyme A + proton in the cytoplasm. Spermidine acetyltransferase (EC 2.3.1.57), encoded by Herbaspirillum_huttiense_AU6965_10_3__.RAST.CDS.1425.
- Acetyl-CoA + Spermidine → Coenzyme A + proton + N(8)-acetylspermidinium(2+) in the cytoplasm. Spermidine acetyltransferase (N8) (EC 2.3.1.57, 2.6.1.29), encoded by Herbaspirillum_huttiense_AU6965_10_3__.RAST.CDS.1425.
- Water + 2 proton + Urea → Carbon dioxide + 2 Ammonium in the cytoplasm. urease (EC 3.5.1.5), encoded by (Herbaspirillum_huttiense_AU6965_10_3__.RAST.CDS.1315 and Herbaspirillum_huttiense_AU6965_10_3__.RAST.CDS.1314 and Herbaspirillum_huttiense_AU6965_10_3__.RAST.CDS.1316) or (Herbaspirillum_huttiense_AU6965_10_3__.RAST.CDS.1312 and Herbaspirillum_huttiense_AU6965_10_3__.RAST.CDS.1311 and Herbaspirillum_huttiense_AU6965_10_3__.RAST.CDS.1317 and Herbaspirillum_huttiense_AU6965_10_3__.RAST.CDS.1313).

Genes: Herbaspirillum_huttiense_AU6965_10_3__.RAST.CDS.1816, Herbaspirillum_huttiense_AU6965_10_3__.RAST.CDS.1285, Herbaspirillum_huttiense_AU6965_10_3__.RAST.CDS.4207, Herbaspirillum_huttiense_AU6965_10_3__.RAST.CDS.2400, Herbaspirillum_huttiense_AU6965_10_3__.RAST.CDS.1634, Herbaspirillum_huttiense_AU6965_10_3__.RAST.CDS.250, Herbaspirillum_huttiense_AU6965_10_3__.RAST.CDS.5210, Herbaspirillum_huttiense_AU6965_10_3__.RAST.CDS.1974, Herbaspirillum_huttiense_AU6965_10_3__.RAST.CDS.674, Herbaspirillum_huttiense_AU6965_10_3__.RAST.CDS.1975, Herbaspirillum_huttiense_AU6965_10_3__.RAST.CDS.675, Herbaspirillum_huttiense_AU6965_10_3__.RAST.CDS.5211, Herbaspirillum_huttiense_AU6965_10_3__.RAST.CDS.4153, Herbaspirillum_huttiense_AU6965_10_3__.RAST.CDS.2077, Herbaspirillum_huttiense_AU6965_10_3__.RAST.CDS.4078, Herbaspirillum_huttiense_AU6965_10_3__.RAST.CDS.3773, Herbaspirillum_huttiense_AU6965_10_3__.RAST.CDS.1028, Herbaspirillum_huttiense_AU6965_10_3__.RAST.CDS.739, Herbaspirillum_huttiense_AU6965_10_3__.RAST.CDS.2408, Herbaspirillum_huttiense_AU6965_10_3__.RAST.CDS.3802, Herbaspirillum_huttiense_AU6965_10_3__.RAST.CDS.657, Herbaspirillum_huttiense_AU6965_10_3__.RAST.CDS.2379, Herbaspirillum_huttiense_AU6965_10_3__.RAST.CDS.3302, Herbaspirillum_huttiense_AU6965_10_3__.RAST.CDS.4620, Herbaspirillum_huttiense_AU6965_10_3__.RAST.CDS.3946, Herbaspirillum_huttiense_AU6965_10_3__.RAST.CDS.560, Herbaspirillum_huttiense_AU6965_10_3__.RAST.CDS.728, Herbaspirillum_huttiense_AU6965_10_3__.RAST.CDS.1401, Herbaspirillum_huttiense_AU6965_10_3__.RAST.CDS.2202, Herbaspirillum_huttiense_AU6965_10_3__.RAST.CDS.5215, Herbaspirillum_huttiense_AU6965_10_3__.RAST.CDS.603, Herbaspirillum_huttiense_AU6965_10_3__.RAST.CDS.4695, Herbaspirillum_huttiense_AU6965_10_3__.RAST.CDS.2733, Herbaspirillum_huttiense_AU6965_10_3__.RAST.CDS.2996, Herbaspirillum_huttiense_AU6965_10_3__.RAST.CDS.1754, Herbaspirillum_huttiense_AU6965_10_3__.RAST.CDS.5219, Herbaspirillum_huttiense_AU6965_10_3__.RAST.CDS.4991, Herbaspirillum_huttiense_AU6965_10_3__.RAST.CDS.1487, Herbaspirillum_huttiense_AU6965_10_3__.RAST.CDS.3022, Herbaspirillum_huttiense_AU6965_10_3__.RAST.CDS.3581, Herbaspirillum_huttiense_AU6965_10_3__.RAST.CDS.3162, Herbaspirillum_huttiense_AU6965_10_3__.RAST.CDS.4484, Herbaspirillum_huttiense_AU6965_10_3__.RAST.CDS.4895, Herbaspirillum_huttiense_AU6965_10_3__.RAST.CDS.1425, Herbaspirillum_huttiense_AU6965_10_3__.RAST.CDS.1315, Herbaspirillum_huttiense_AU6965_10_3__.RAST.CDS.1314, Herbaspirillum_huttiense_AU6965_10_3__.RAST.CDS.1316, Herbaspirillum_huttiense_AU6965_10_3__.RAST.CDS.1312, Herbaspirillum_huttiense_AU6965_10_3__.RAST.CDS.1311, Herbaspirillum_huttiense_AU6965_10_3__.RAST.CDS.1317, Herbaspirillum_huttiense_AU6965_10_3__.RAST.CDS.1313

Subsystem: Arginine and proline metabolism